A KEGG organism pathway
Organism: Polycladomyces abyssicola (Prokaryotes > Bacteria > Bacilli > Polycladomyces)
Projected from a reference pathway through KEGG orthologs, so not all of it need apply to this organism.

Reactions
* L-Tryptophan => L-Formylkynurenine. L-Tryptophan + Oxygen <=> L-Formylkynurenine (R00678, EC 1.13.11.11). Catalysed by tryptophan 2,3-dioxygenase: kynA (JIR001_07300).
* L-Formylkynurenine => L-Kynurenine. L-Formylkynurenine + H2O <=> Formate + L-Kynurenine (R01959, EC 3.5.1.9). Catalysed by arylformamidase: JIR001_28920, kynB (JIR001_07290).
* 3-Hydroxy-L-kynurenine => 3-Hydroxyanthranilate. 3-Hydroxy-L-kynurenine + H2O <=> 3-Hydroxyanthranilate + L-Alanine (R02668, EC 3.7.1.3). Catalysed by kynureninase: kynU (JIR001_07280).
* L-Tryptophan => Indolepyruvate. L-Tryptophan + H2O + Oxygen <=> Indolepyruvate + Ammonia + Hydrogen peroxide (R00677, EC 1.4.3.2). Catalysed by L-amino-acid oxidase: yobN (JIR001_16410).
* 3-Indoleacetonitrile => Indole-3-acetate. 3-Indoleacetonitrile + 2 H2O <=> Indole-3-acetate + Ammonia (R03093, EC 3.5.5.1). Catalysed by nitrilase: JIR001_13680.
* L-Formylkynurenine => Formylanthranilate. L-Formylkynurenine + H2O <=> Formylanthranilate + L-Alanine (R03936, EC 3.7.1.3). Catalysed by kynureninase: kynU.
* Formylanthranilate => Anthranilate. Formylanthranilate + H2O <=> Formate + Anthranilate (R00988, EC 3.5.1.9). Catalysed by arylformamidase: JIR001_28920, kynB.
* L-Kynurenine => Anthranilate. L-Kynurenine + H2O <=> Anthranilate + L-Alanine (R00987, EC 3.7.1.3). Catalysed by kynureninase: kynU.
* 3-Hydroxykynurenamine => 4,8-Dihydroxyquinoline. 3-Hydroxykynurenamine + Oxygen <=> 4,8-Dihydroxyquinoline + Ammonia + Hydrogen peroxide (R04907, EC 1.4.3.4). Catalysed by monoamine oxidase: yobN, JIR001_29820.
* 2-Oxoadipate => Glutaryl-CoA. 2-Oxoadipate + CoA + NAD+ <=> Glutaryl-CoA + CO2 + NADH + H+ (R01933, EC 1.2.1.-). Catalysed by dihydrolipoyl dehydrogenase: bfmBC (JIR001_14040), JIR001_04620.
* Crotonoyl-CoA => (S)-3-Hydroxybutanoyl-CoA. (S)-3-Hydroxybutanoyl-CoA <=> Crotonoyl-CoA + H2O (R03026, EC 4.2.1.17). Catalysed by enoyl-CoA hydratase: JIR001_05300.
* (S)-3-Hydroxybutanoyl-CoA => Acetoacetyl-CoA. (S)-3-Hydroxybutanoyl-CoA + NAD+ <=> Acetoacetyl-CoA + NADH + H+ (R01975, EC 1.1.1.35). Catalysed by 3-hydroxyacyl-CoA dehydrogenase: JIR001_23780.
* Acetoacetyl-CoA => Acetyl-CoA. 2 Acetyl-CoA <=> CoA + Acetoacetyl-CoA (R00238, EC 2.3.1.9). Catalysed by acetyl-CoA C-acetyltransferase: mmgA (JIR001_30850).
* 5-Hydroxy-N-formylkynurenine => 5-Hydroxykynurenine. 5-Hydroxy-N-formylkynurenine + H2O <=> 5-Hydroxykynurenine + Formate (R04911, EC 3.5.1.9). Catalysed by arylformamidase: JIR001_28920, kynB.
* 5-Hydroxykynurenamine => 4,6-Dihydroxyquinoline. 5-Hydroxykynurenamine + H2O + Oxygen <=> 4,6-Dihydroxyquinoline + Ammonia + Hydrogen peroxide + H2O (R04908, EC 1.4.3.4). Catalysed by monoamine oxidase: yobN, JIR001_29820.
* Serotonin => 5-Hydroxyindoleacetaldehyde. Serotonin + H2O + Oxygen <=> 5-Hydroxyindoleacetaldehyde + Ammonia + Hydrogen peroxide (R02908, EC 1.4.3.4). Catalysed by monoamine oxidase: yobN, JIR001_29820.
* Tryptamine => Indole-3-acetaldehyde. Tryptamine + H2O + Oxygen <=> Indole-3-acetaldehyde + Ammonia + Hydrogen peroxide (R02173, EC 1.4.3.4). Catalysed by monoamine oxidase: yobN, JIR001_29820.

The pathway described above: Tryptophan metabolism - Polycladomyces abyssicola
KEGG pathway pabs00380
Class: Metabolism > Amino acid metabolism
